# Mycolic acid biosynthesis - Ehrlichia chaffeensis Liberty
KEGG pathway echl00074
Organism: Ehrlichia chaffeensis Liberty (Prokaryotes > Bacteria > Alphaproteobacteria > Ehrlichia)
Projected from a reference pathway through KEGG orthologs, so not all of it need apply to this organism.
Class: Metabolism > Lipid metabolism

Mycolic acids are alpha-alkyl, beta-hydroxy long-chain fatty acids, which are essential components of the cell walls of mycobacteria and related bacteria such as Nocardia and Rhodococcus. The structures of mycolic acids are composed of a meromycolic chain and an alpha-branch. Functional groups and carbon chain lengths vary depending on the genus, species and strain levels of bacteria. Corynebacteria also synthesize mycolic acids, called corynomycolic acids, which are shorter and less modified than mycobacterial mycolic acids. In mycobacteria, the biosynthetic pathway starts with de novo synthesis and elongation of fatty acids by FAS I and FAS II, respectively. FAS II products undergo further elongation, desaturation and modification to produce meromycolic acids, while carboxylation of very-long-chain acyl-CoA further elongated by FAS I yields carboxyacyl-CoA (alpha-branch). Mycolic beta-ketoester formed by condensation of the activated meromycolic chain and the carboxylated acyl chain, upon reduction, leads to the mature mycolate, TMM (trehalose monomycolate). Mycolyltransferase (Ag85) then catalyzes the transfer of a mycolate from TMM to the cell wall arabinogalactan and to other TMMs to form mAGP and TDM (trehalose dimycolate), respectively.

Reactions
- Malonyl-CoA + Acyl-carrier protein => Malonyl-[acyl-carrier protein]. Malonyl-CoA + Acyl-carrier protein <=> CoA + Malonyl-[acyl-carrier protein] (R01626, EC 2.3.1.39). Catalysed by [acyl-carrier-protein] S-malonyltransferase: fabD (ECHLIB_0869).
- Apo-[acyl-carrier protein] => Acyl-carrier protein. CoA + Apo-[acyl-carrier protein] <=> Adenosine 3',5'-bisphosphate + Acyl-carrier protein (R01625, EC 2.7.8.7). Catalysed by holo-[acyl-carrier protein] synthase: ECHLIB_0393, ECHLIB_0511.

Other genes on the map
- ECHLIB_0267: putative acyl carrier protein [K02078]
